A KEGG organism pathway
Organism: Actinosynnema mirum (Prokaryotes > Bacteria > Actinomycetota > Actinosynnema)
Derived from the reference map by orthology, which does not show that the pathway is active here.

[Reactions]
  UDP-N-acetyl-alpha-D-glucosamine => UDP-N-acetyl-3-(1-carboxyvinyl)-D-glucosamine. Phosphoenolpyruvate + UDP-N-acetyl-alpha-D-glucosamine <=> UDP-N-acetyl-3-(1-carboxyvinyl)-D-glucosamine + Orthophosphate (R00660, EC 2.5.1.7). Catalysed by UDP-N-acetylglucosamine 1-carboxyvinyltransferase: Amir_1896, Amir_6132.
  UDP-N-acetyl-3-(1-carboxyvinyl)-D-glucosamine => UDP-N-acetylmuramate. UDP-N-acetylmuramate + NAD+ <=> UDP-N-acetyl-3-(1-carboxyvinyl)-D-glucosamine + NADH + H+ (R03191, EC 1.3.1.98). Catalysed by UDP-N-acetylmuramate dehydrogenase: Amir_6761.
  UDP-N-acetylmuramate => UDP-N-acetylmuramoyl-L-alanine. ATP + UDP-N-acetylmuramate + L-Alanine <=> ADP + Orthophosphate + UDP-N-acetylmuramoyl-L-alanine (R03193, EC 6.3.2.8). Catalysed by UDP-N-acetylmuramate--alanine ligase: Amir_5762.
  UDP-N-acetylmuramoyl-L-alanine => UDP-N-acetylmuramoyl-L-alanyl-D-glutamate. ATP + UDP-N-acetylmuramoyl-L-alanine + D-Glutamate <=> ADP + Orthophosphate + UDP-N-acetylmuramoyl-L-alanyl-D-glutamate (R02783, EC 6.3.2.9). Catalysed by UDP-N-acetylmuramoylalanine--D-glutamate ligase: Amir_5768.
  UDP-N-acetylmuramoyl-L-alanyl-gamma-D-glutamyl-L-lysine + D-Alanyl-D-alanine => UDPMurNAc(oyl-L-Ala-D-gamma-Glu-L-Lys-D-Ala-D-Ala). ATP + UDP-N-acetylmuramoyl-L-alanyl-gamma-D-glutamyl-L-lysine + D-Alanyl-D-alanine <=> ADP + Orthophosphate + UDPMurNAc(oyl-L-Ala-D-gamma-Glu-L-Lys-D-Ala-D-Ala) (R04573, EC 6.3.2.10). Catalysed by UDP-N-acetylmuramoyl-tripeptide--D-alanyl-D-alanine ligase: Amir_5770.
  UDPMurNAc(oyl-L-Ala-D-gamma-Glu-L-Lys-D-Ala-D-Ala) + di-trans,poly-cis-Undecaprenyl phosphate => MurAc(oyl-L-Ala-D-gamma-Glu-L-Lys-D-Ala-D-Ala)-diphospho-undecaprenol. UDPMurNAc(oyl-L-Ala-D-gamma-Glu-L-Lys-D-Ala-D-Ala) + di-trans,poly-cis-Undecaprenyl phosphate <=> UMP + MurAc(oyl-L-Ala-D-gamma-Glu-L-Lys-D-Ala-D-Ala)-diphospho-undecaprenol (R05629, EC 2.7.8.13). Catalysed by phospho-N-acetylmuramoyl-pentapeptide-transferase: Amir_5769.
  MurAc(oyl-L-Ala-D-gamma-Glu-L-Lys-D-Ala-D-Ala)-diphospho-undecaprenol => Undecaprenyl-diphospho-N-acetylmuramoyl-(N-acetylglucosamine)-L-alanyl-gamma-D-glutamyl-L-lysyl-D-alanyl-D-alanine. MurAc(oyl-L-Ala-D-gamma-Glu-L-Lys-D-Ala-D-Ala)-diphospho-undecaprenol + UDP-N-acetyl-alpha-D-glucosamine <=> Undecaprenyl-diphospho-N-acetylmuramoyl-(N-acetylglucosamine)-L-alanyl-gamma-D-glutamyl-L-lysyl-D-alanyl-D-alanine + UDP (R05662, EC 2.4.1.227). Catalysed by UDP-N-acetylglucosamine--N-acetylmuramyl-(pentapeptide) pyrophosphoryl-undecaprenol N-acetylglucosamine transferase: Amir_5763.
  Undecaprenyl-diphospho-N-acetylmuramoyl-(N-acetylglucosamine)-L-alanyl-gamma-D-glutamyl-L-lysyl-D-alanyl-D-alanine => Undecaprenyl-diphospho-N-acetylmuramoyl-(N-acetylglucosamine)-L-alanyl-D-isoglutaminyl-L-lysyl-D-alanyl-D-alanine. ATP + Undecaprenyl-diphospho-N-acetylmuramoyl-(N-acetylglucosamine)-L-alanyl-gamma-D-glutamyl-L-lysyl-D-alanyl-D-alanine + Ammonia <=> ADP + Orthophosphate + Undecaprenyl-diphospho-N-acetylmuramoyl-(N-acetylglucosamine)-L-alanyl-D-isoglutaminyl-L-lysyl-D-alanyl-D-alanine (R05030, EC 6.3.5.13). Catalysed by lipid II isoglutaminyl synthase (glutamine-hydrolysing): Amir_1033; lipid II isoglutaminyl synthase (glutamine-hydrolysing): Amir_1034.
  UDP-N-acetylmuramoyl-L-alanyl-D-glutamate => UDP-N-acetylmuramoyl-L-alanyl-gamma-D-glutamyl-meso-2,6-diaminopimelate. ATP + UDP-N-acetylmuramoyl-L-alanyl-D-glutamate + meso-2,6-Diaminoheptanedioate <=> ADP + Orthophosphate + UDP-N-acetylmuramoyl-L-alanyl-gamma-D-glutamyl-meso-2,6-diaminopimelate (R02788, EC 6.3.2.13). Catalysed by UDP-N-acetylmuramoyl-L-alanyl-D-glutamate--2,6-diaminopimelate ligase: Amir_5771.
  UDP-N-acetylmuramoyl-L-alanyl-gamma-D-glutamyl-meso-2,6-diaminopimelate + D-Alanyl-D-alanine => UDP-N-acetylmuramoyl-L-alanyl-D-glutamyl-6-carboxy-L-lysyl-D-alanyl-D-alanine. ATP + UDP-N-acetylmuramoyl-L-alanyl-gamma-D-glutamyl-meso-2,6-diaminopimelate + D-Alanyl-D-alanine <=> ADP + Orthophosphate + UDP-N-acetylmuramoyl-L-alanyl-D-glutamyl-6-carboxy-L-lysyl-D-alanyl-D-alanine (R04617, EC 6.3.2.10). Catalysed by UDP-N-acetylmuramoyl-tripeptide--D-alanyl-D-alanine ligase: Amir_5770.
  UDP-N-acetylmuramoyl-L-alanyl-D-glutamyl-6-carboxy-L-lysyl-D-alanyl-D-alanine + di-trans,poly-cis-Undecaprenyl phosphate => Undecaprenyl-diphospho-N-acetylmuramoyl-L-alanyl-D-glutamyl-meso-2,6-diaminopimeloyl-D-alanyl-D-alanine. UDP-N-acetylmuramoyl-L-alanyl-D-glutamyl-6-carboxy-L-lysyl-D-alanyl-D-alanine + di-trans,poly-cis-Undecaprenyl phosphate <=> UMP + Undecaprenyl-diphospho-N-acetylmuramoyl-L-alanyl-D-glutamyl-meso-2,6-diaminopimeloyl-D-alanyl-D-alanine (R05630, EC 2.7.8.13). Catalysed by phospho-N-acetylmuramoyl-pentapeptide-transferase: Amir_5769.
  Undecaprenyl-diphospho-N-acetylmuramoyl-L-alanyl-D-glutamyl-meso-2,6-diaminopimeloyl-D-alanyl-D-alanine => Undecaprenyl-diphospho-N-acetylmuramoyl-(N-acetylglucosamine)-L-alanyl-D-glutamyl-meso-2,6-diaminopimeloyl-D-alanyl-D-alanine. Undecaprenyl-diphospho-N-acetylmuramoyl-L-alanyl-D-glutamyl-meso-2,6-diaminopimeloyl-D-alanyl-D-alanine + UDP-N-acetyl-alpha-D-glucosamine <=> Undecaprenyl-diphospho-N-acetylmuramoyl-(N-acetylglucosamine)-L-alanyl-D-glutamyl-meso-2,6-diaminopimeloyl-D-alanyl-D-alanine + UDP (R05032, EC 2.4.1.227). Catalysed by UDP-N-acetylglucosamine--N-acetylmuramyl-(pentapeptide) pyrophosphoryl-undecaprenol N-acetylglucosamine transferase: Amir_5763.
  UDP-N-acetyl-3-(1-carboxyvinyl)-D-glucosamine => UDP-N-acetylmuramate. UDP-N-acetylmuramate + NADP+ <=> UDP-N-acetyl-3-(1-carboxyvinyl)-D-glucosamine + NADPH + H+ (R03192, EC 1.3.1.98). Catalysed by UDP-N-acetylmuramate dehydrogenase: Amir_6761.
  D-Alanine <=> D-Alanyl-D-alanine. ATP + 2 D-Alanine <=> ADP + Orthophosphate + D-Alanyl-D-alanine (R01150, EC 6.3.2.4). Catalysed by D-alanine-D-alanine ligase: Amir_4256, Amir_5988, Amir_7091.
  trans,trans-Farnesyl diphosphate => di-trans,poly-cis-Undecaprenyl diphosphate. trans,trans-Farnesyl diphosphate + 8 Isopentenyl diphosphate <=> di-trans,poly-cis-Undecaprenyl diphosphate + 8 Diphosphate (R06447, EC 2.5.1.31). Catalysed by undecaprenyl diphosphate synthase: Amir_1256.
  di-trans,poly-cis-Undecaprenyl diphosphate => di-trans,poly-cis-Undecaprenyl phosphate. di-trans,poly-cis-Undecaprenyl diphosphate + H2O <=> di-trans,poly-cis-Undecaprenyl phosphate + Orthophosphate (R05627, EC 3.6.1.27). Catalysed by undecaprenyl-diphosphatase: Amir_3522.

[Other genes on the map]
  Amir_0023: penicillin-binding protein A [K05364]
  Amir_0270: serine-type D-Ala-D-Ala carboxypeptidase [K21469; EC 3.4.16.4]
  Amir_5772: cell division protein FtsI (penicillin-binding protein 3) [K03587; EC 3.4.16.4]
  Amir_6466: serine-type D-Ala-D-Ala carboxypeptidase (penicillin-binding protein 5/6) [K07258; EC 3.4.16.4]

[Compounds on the reference map, across all species]
UDP-N-acetyl-alpha-D-glucosamine; D-Alanine; trans,trans-Farnesyl diphosphate; UDP-N-acetylmuramoyl-L-alanyl-D-glutamate; D-Alanyl-D-alanine; UDP-N-acetylmuramate; UDP-N-acetylmuramoyl-L-alanine; di-trans,poly-cis-Undecaprenyl diphosphate; UDP-N-acetyl-3-(1-carboxyvinyl)-D-glucosamine; UDPMurNAc(oyl-L-Ala-D-gamma-Glu-L-Lys-D-Ala-D-Ala); MurAc(oyl-L-Ala-D-gamma-Glu-L-Lys-D-Ala-D-Ala)-diphospho-undecaprenol; UDP-N-acetylmuramoyl-L-alanyl-gamma-D-glutamyl-meso-2,6-diaminopimelate; UDP-N-acetylmuramoyl-L-alanyl-D-glutamyl-6-carboxy-L-lysyl-D-alanyl-D-alanine; UDP-N-acetylmuramoyl-L-alanyl-gamma-D-glutamyl-L-lysine; Undecaprenyl-diphospho-N-acetylmuramoyl-(N-acetylglucosamine)-L-alanyl-gamma-D-glutamyl-L-lysyl-D-alanyl-D-alanine; Undecaprenyl-diphospho-N-acetylmuramoyl-(N-acetylglucosamine)-L-alanyl-D-isoglutaminyl-L-lysyl-D-alanyl-D-alanine; Undecaprenyl-diphospho-N-acetylmuramoyl-(N-acetylglucosamine)-L-alanyl-D-isoglutaminyl-L-lysyl-(glycyl)5-D-alanyl-D-alanine; Crosslinked peptidoglycan; Undecaprenyl-diphospho-N-acetylmuramoyl-L-alanyl-D-glutamyl-meso-2,6-diaminopimeloyl-D-alanyl-D-alanine; Undecaprenyl-diphospho-N-acetylmuramoyl-(N-acetylglucosamine)-L-alanyl-D-glutamyl-meso-2,6-diaminopimeloyl-D-alanyl-D-alanine; Undecaprenyl-diphospho-N-acetylmuramoyl-(N-acetylglucosamine)-L-alanyl-D-isoglutaminyl-L-lysyl-(glycyl)-D-alanyl-D-alanine; Undecaprenyl-diphospho-N-acetylmuramoyl-(N-acetylglucosamine)-L-alanyl-D-isoglutaminyl-L-lysyl-(glycyl)3-D-alanyl-D-alanine; Undecaprenyl-diphospho-N-acetylmuramoyl-(N-acetylglucosamine)-L-alanyl-gamma-D-glutamyl-L-lysyl-(L-alanyl-L-alanyl)-D-alanyl-D-alanine; Undecaprenyl-diphospho-N-acetylmuramoyl-(N-acetylglucosamine)-L-alanyl-gamma-D-glutamyl-L-lysyl-(L-alanyl)-D-alanyl-D-alanine; di-trans,poly-cis-Undecaprenyl phosphate; di-trans,poly-cis-Undecaprenol; UDP-N-acetyl-alpha-D-muramoyl-L-alanyl-L-glutamate

Name of this pathway: Peptidoglycan biosynthesis - Actinosynnema mirum
KEGG pathway ami00550
Class: Metabolism > Glycan biosynthesis and metabolism

Peptidoglycan is a macromolecule made of long aminosugar strands cross-linked by short peptides. It forms the cell wall in bacteria surrounding the cytoplasmic membrane. The glycan strands are typically comprised of repeating N-acetylglucosamine (GlcNAc) and N-acetylmuramic acid (MurNAc) disaccharides. Each MurNAc is linked to a peptide of three to five amino acid residues. Disaccharide subunits are first assembled on the cytoplasmic side of the bacterial membrane on a polyisoprenoid anchor (lipid I and II). Polymerization of disaccharide subunits by transglycosylases and cross-linking of glycan strands by transpeptidases occur on the other side of the membrane. Bacterial cell wall biosynthesis inhibitors form a major class of antibiotics.

[Related pathways]
  D-Amino acid metabolism; Amino sugar and nucleotide sugar metabolism; Terpenoid backbone biosynthesis
